One subsystem of EMBL GEMs Prevotella oryzae DSM 17970, a genome-scale metabolic model of Prevotella oryzae DSM 17970: 20 reactions and 15 genes.
The model file names no subsystems; reactions are grouped by the subsystem or pathway that their identifiers have in BiGG, VMH, KEGG or MetaCyc, so a group may be only a fragment of its pathway.

1. Homoserine O trans acetylase, EC 2.3.1.31
   Acetyl-CoA + L-Homoserine ⇌ CoA + O Acetyl L homoserine  (cytosol)
   Genes: WP_036875931.1 or WP_036877815.1

2. O acetylhomoserine  thiol  lyase, EC 2.5.1.49
   Hydrogen sulfide + O Acetyl L homoserine → Acetate + H+ + L-Homocysteine  (cytosol)
   Genes: WP_036875931.1 or WP_036877597.1 or WP_036878249.1 or WP_036878557.1

3. Methionine synthase, EC 2.1.1.13
   5-Methyltetrahydrofolate + L-Homocysteine → H+ + L-Methionine + 5,6,7,8-Tetrahydrofolate  (cytosol)
   Genes: WP_051508851.1

4. Methionine adenosyltransferase, EC 2.5.1.6
   ATP + H2O + L-Methionine → S-Adenosyl-L-methionine + Phosphate + Diphosphate  (cytosol)
   Genes: WP_036879656.1

5. Cytosine 5 methyltransferase, EC 2.1.1.37
   S-Adenosyl-L-methionine + Cytosine ⇌ S-Adenosyl-L-homocysteine + H+ + 5-Methylcytosine  (cytosol)

6. S-adenosylhomocysteine nucleosidase, EC 3.2.2.9
   S-Adenosyl-L-homocysteine + H2O → Adenine + S-Ribosyl-L-homocysteine  (cytosol)
   Genes: WP_036878379.1

7. S-ribosylhomocysteine cleavage enzyme, EC 4.4.1.21
   S-Ribosyl-L-homocysteine → 4,5-dihydroxy-2,3-pentanedione + L-Homocysteine  (cytosol)
   Genes: WP_036878381.1

8. 4,5-dihydroxy-2,3-pentanedione cyclization (spontaneous)
   4,5-dihydroxy-2,3-pentanedione → (2R,4S)-2-methyl-2,4-dihydroxydihydrofuran-3-one  (cytosol)
   Genes: none (spontaneous)

9. (2R,4S)-2-methyl-2,3,3,4-tetrahydroxytetrahydrofuran synthesis (spontaneous)
   H2O + (2R,4S)-2-methyl-2,4-dihydroxydihydrofuran-3-one → (2R,4S)-2-methyl-2,3,3,4-tetrahydroxytetrahydrofuran  (cytosol)
   Genes: none (spontaneous)

10. METS, EC 2.1.1.13
   5-Methyltetrahydrofolate + L-Homocysteine → L-Methionine + 5,6,7,8-Tetrahydrofolate  (cytosol)
   Genes: WP_051508851.1

11. Methionine g lyase, EC 4.4.1.11
   H2O + L-Methionine → 2-Oxobutanoate + Ammonium + Methanethiol  (cytosol)
   Genes: WP_036878249.1

12. Methionine oxidation (spontaneous)
   Hydrogen peroxide + L-Methionine → H2O + L-Methionine Sulfoxide  (cytosol)
   Genes: none (spontaneous)

13. L-methionine-S-oxide reductase, EC 1.8.4.14
   L-Methionine Sulfoxide + Reduced thioredoxin → H2O + L-Methionine + Oxidized thioredoxin  (cytosol)
   Genes: WP_036879793.1 or (WP_036877022.1 and WP_036879793.1) or (WP_036878433.1 and WP_036879793.1) or (WP_036879793.1 and WP_036880046.1)

14. Metb1, EC 2.5.1.48
   L-Cysteine + O Acetyl L homoserine → Acetate + L-Cystathionine + H+  (cytosol)
   Genes: WP_036878249.1

15. Cystathionine g lyase, EC 4.4.1.1
   L-Cystathionine + H2O → 2-Oxobutanoate + L-Cysteine + Ammonium  (cytosol)
   Genes: WP_036878249.1

16. O-succinylhomoserine lyase (L-cysteine), EC 2.5.1.48
   L-Cysteine + O-Succinyl-L-homoserine → L-Cystathionine + H+ + Succinate  (cytosol)
   Genes: WP_036877597.1 or WP_036878249.1

17. Cystathionine b-lyase, EC 4.4.1.8
   L-Cystathionine + H2O → L-Homocysteine + Ammonium + Pyruvate  (cytosol)
   Genes: WP_036877596.1 or WP_036878026.1 or WP_036878249.1

18. Homoserine O-succinyltransferase, EC 2.3.1.46
   L-Homoserine + Succinyl-CoA → CoA + O-Succinyl-L-homoserine  (cytosol)
   Genes: WP_036877815.1

19. O-succinylhomoserine lyase (H2S), EC 2.5.1.48
   Hydrogen sulfide + O-Succinyl-L-homoserine → H+ + L-Homocysteine + Succinate  (cytosol)
   Genes: WP_036875931.1 or WP_036878249.1

20. O succinylhomoserine lyase  elimination   reversible, EC 4.2.99.9
   H2O + O-Succinyl-L-homoserine → 2-Oxobutanoate + H+ + Ammonium + Succinate  (cytosol)
   Genes: WP_036878249.1

Genes: WP_036878379.1, WP_036875931.1, WP_036877597.1, WP_036878249.1, WP_036878557.1, WP_036877596.1, WP_036878026.1, WP_036877815.1, WP_036879656.1, WP_051508851.1, WP_036879793.1, WP_036877022.1, WP_036878433.1, WP_036880046.1, WP_036878381.1

Subsystem: Methionine Metabolism